Phytohormone action > auxin > biosynthesis
Coffea canephora, MapMan bin assignment (PLAZA 5.0)

Identifier: 11.2.1
Parent bin: Phytohormone action > auxin
Child terms with annotated genes: Phytohormone action > auxin > biosynthesis > indole-3-pyruvic acid (IPyA) pathway (10); Phytohormone action > auxin > biosynthesis > indole-3-acetamide (IAM) pathway (1)

Phytohormone action > auxin > biosynthesis > indole-3-pyruvic acid (IPyA) pathway (10):
Cc03_g06990, Cc01_g20250, Cc04_g11870, Cc01_g17530, Cc10_g13180, Cc11_g01360, Cc06_g09670, Cc11_g15530, Cc08_g08920, Cc01_g20210

Phytohormone action > auxin > biosynthesis > indole-3-acetamide (IAM) pathway (1):
- Cc00_g15590
